7,8-dihydroneopterin triphosphate biosynthesis in Sphingobium herbicidovorans NBRC 16415

Class: Cofactor biosynthesis. Proteins placed by automatic annotation (unreviewed entries).

Sub-pathway: 7,8-dihydroneopterin triphosphate from GTP
Step 1 of 1: GTP cyclohydrolase I (EC 3.5.4.16). Genes: folE (BV98_002553, A0A086P8M7)
  GTP + H2O = 7,8-dihydroneopterin 3'-triphosphate + formate + H(+) [RHEA:17473]
